Cytoskeleton organisation > microtubular network > microtubule dynamics > cortical microtubule organisation > Exocyst complex recruiting factor (VETH)
Brassica napus, MapMan bin assignment (PLAZA 5.0)

Identifier: 20.1.5.4.1
Parent bin: Cytoskeleton organisation > microtubular network > microtubule dynamics > cortical microtubule organisation

Genes assigned to this bin (4):
A05p42320, A07p42990, C05p61920, C06p51630
